Nitrogen metabolism in Ahrensia kielensis DSM 5890
Subsystem of EMBL GEMs Ahrensia kielensis DSM 5890, a genome-scale metabolic model of Ahrensia kielensis DSM 5890. It holds 9 reactions and 8 genes.
The model file names no subsystems; reactions are grouped by the subsystem or pathway that their identifiers have in BiGG, VMH, KEGG or MetaCyc, so a group may be only a fragment of its pathway.

- Allantoin + H2O -> Allantoate + H+ in the cytosol. Allantoinase (EC 3.5.2.5), encoded by WP_018688272.1 or WP_018688550.1.
- CO2 + 5,10-Methylenetetrahydrofolate + NADH + Ammonium -> Glycine + NAD+ + 5,6,7,8-Tetrahydrofolate in the cytosol. GLYCL 2 (EC 2.1.2.10), encoded by WP_018688083.1 or WP_018688257.1.
- CO2 + H2O <-> Carbonic acid in the cytosol. Carboxylic acid dissociation, encoded by WP_018689880.1.
- Menaquinol 8 [cytosol] + Nitrate [periplasm] -> Menaquinone 8 [cytosol] + H2O [periplasm] + Nitrite [periplasm]. Nitrate reductase (Menaquinol-8) (periplasm) (EC 1.7.99.4), no gene assigned.
- 3 Menaquinol 8 [cytosol] + 2 H+ [periplasm] + Nitrite [periplasm] -> 3 Menaquinone 8 [cytosol] + 2 H2O [periplasm] + Ammonium [periplasm]. Nitrite Reductase (Menaquinole-8, periplasm), no gene assigned.
- NADH + 2 Nitric oxide + 2 O2 -> H+ + NAD+ + 2 Nitrate in the cytosol. Nitric oxide dioxygenase (EC 1.14.12.17), encoded by WP_018690421.1.
- 2 H+ + Nitrate + 2 Reduced ferredoxin -> H2O + Nitrite + 2 Oxidized ferredoxin in the cytosol. Ferredoxin-nitrate reductase (EC 1.7.7.2), encoded by WP_018689293.1.
- NADPH + 2 Nitric oxide + 2 O2 -> H+ + NADP+ + 2 Nitrate in the cytosol. Nitric oxide dioxygenase (EC 1.14.12.17), encoded by WP_018690421.1.
- 2 H+ + H2O + (-)-Ureidoglycolate -> CO2 + Glyoxylate + 2 Ammonium in the cytosol. Ureidoglycolate hydrolase (EC 3.5.3.19), encoded by WP_018688274.1.

Genes: WP_018688272.1, WP_018688550.1, WP_018688083.1, WP_018688257.1, WP_018689880.1, WP_018689293.1, WP_018690421.1, WP_018688274.1